# Drug metabolism - other enzymes - Janibacter zhaoxuefangae G56
KEGG pathway jza00983
Organism: Janibacter zhaoxuefangae G56
Derived from the reference map by orthology, which does not show that the pathway is active here.
Only part of this genome's gene assignments is listed here.
Class: Metabolism > Xenobiotics biodegradation and metabolism

Reactions
  6-Methylmercaptopurine => 6-Methylthiopurine 5'-monophosphate ribonucleotide. 6-Methylmercaptopurine + 5-Phospho-alpha-D-ribose 1-diphosphate <=> 6-Methylthiopurine 5'-monophosphate ribonucleotide + Diphosphate (R08238, EC 2.4.2.8). Catalysed by hypoxanthine phosphoribosyltransferase: hpt (ACQBAS_01785).
  Mercaptopurine (INN) => 6-Thioinosine-5'-monophosphate. 6-Mercaptopurine + 5-Phospho-alpha-D-ribose 1-diphosphate <=> 6-Thioinosine-5'-monophosphate + Diphosphate (R08237, EC 2.4.2.8). Catalysed by hypoxanthine phosphoribosyltransferase: hpt.
  6-Thioxanthine 5'-monophosphate => 6-Thioguanosine monophosphate. 6-Thioxanthine 5'-monophosphate + ATP + L-Glutamine + H2O <=> 6-Thioguanosine monophosphate + AMP + Diphosphate + L-Glutamate (R08244, EC 6.3.5.2). Catalysed by GMP synthase (glutamine-hydrolysing): guaA (ACQBAS_10400).
  Tioguanine (INN) => 6-Thioguanosine monophosphate. Thioguanine + 5-Phospho-alpha-D-ribose 1-diphosphate <=> 6-Thioguanosine monophosphate + Diphosphate (R08245, EC 2.4.2.8). Catalysed by hypoxanthine phosphoribosyltransferase: hpt.
